Organism: Mus caroli. Proteins placed by automatic annotation (unreviewed entries).

Member: alpha-1,3-mannosyl-glycoprotein 2-beta-N-acetylglucosaminyltransferase (EC 2.4.1.101). Genes: Mgat1 (A0A6P7RVZ7)
  N(4)-(alpha-D-Man-(1->3)-[alpha-D-Man-(1->3)-[alpha-D-Man-(1->6)]-alpha-D-Man-(1->6)]-beta-D-Man-(1->4)-beta-D-GlcNAc-(1->4)-beta-D-GlcNAc)-L-asparaginyl-[protein] (N-glucan mannose isomer 5A1,2) + UDP-N-acetyl-alpha-D-glucosamine = N(4)-{beta-D-GlcNAc-(1->2)-alpha-D-Man-(1->3)-[alpha-D-Man-(1->3)-[alpha-D-Man-(1->6)]-alpha-D-Man-(1->6)]-beta-D-Man-(1->4)-beta-D-GlcNAc-(1->4)-beta-D-GlcNAc}-L-asparaginyl-[protein] + UDP + H(+) [RHEA:11456]
Member: D-ribitol-5-phosphate cytidylyltransferase (EC 2.7.7.40). Genes: Crppa (A0A6P5QTU8)
  D-ribitol 5-phosphate + CTP + H(+) = CDP-L-ribitol + diphosphate [RHEA:12456]
  D-ribose 5-phosphate + CTP + H(+) = CDP-D-ribose + diphosphate [RHEA:53872]
  D-ribulose 5-phosphate + CTP + H(+) = CDP-D-ribulose + diphosphate [RHEA:53612]
Member: alpha-1,6-mannosyl-glycoprotein 2-beta-N-acetylglucosaminyltransferase (EC 2.4.1.143). Genes: Mgat2 (A0A6P5QUY6)
  an N(4)-{beta-D-GlcNAc-(1->2)-alpha-D-Man-(1->3)-[alpha-D-Man-(1->6)]-beta-D-Man-(1->4)-beta-D-GlcNAc-(1->4)-beta-D-GlcNAc}-L-asparaginyl-[protein] + UDP-N-acetyl-alpha-D-glucosamine = N(4)-{beta-D-GlcNAc-(1->2)-alpha-D-Man-(1->3)-[beta-D-GlcNAc-(1->2)-alpha-D-Man-(1->6)]-beta-D-Man-(1->4)-beta-D-GlcNAc-(1->4)-beta-D-GlcNAc}-L-asparaginyl-[protein] + UDP + H(+) [RHEA:12941]
Member: glycoprotein 6-alpha-L-fucosyltransferase (EC 2.4.1.68). Genes: Fut8 (A0A6P7RGV0)
  N(4)-{beta-D-GlcNAc-(1->2)-alpha-D-Man-(1->3)-[beta-D-GlcNAc-(1->2)-alpha-D-Man-(1->6)]-beta-D-Man-(1->4)-beta-D-GlcNAc-(1->4)-beta-D-GlcNAc}-L-asparaginyl-[protein] + GDP-beta-L-fucose = an N(4)-{beta-D-GlcNAc-(1->2)-alpha-D-Man-(1->3)-[beta-D-GlcNAc-(1->2)-alpha-D-Man-(1->6)]-beta-D-Man-(1->4)-beta-D-GlcNAc-(1->4)-[alpha-L-Fuc-(1->6)]-beta-D-GlcNAc}-L-asparaginyl-[protein] + GDP + H(+) [RHEA:12985]
Member: UDP-N-acetylglucosamine--dolichyl-phosphate N-acetylglucosaminephosphotransferase (EC 2.7.8.15). Genes: Dpagt1 (A0A6P5QDZ5)
  a di-trans,poly-cis-dolichyl phosphate + UDP-N-acetyl-alpha-D-glucosamine = an N-acetyl-alpha-D-glucosaminyl-diphospho-di-trans,poly-cis-dolichol + UMP [RHEA:13289]
Member: dolichyldiphosphatase (EC 3.6.1.43). Genes: Dolpp1 (A0A6P5PB81)
  a di-trans,poly-cis-dolichyl diphosphate + H2O = a di-trans,poly-cis-dolichyl phosphate + phosphate + H(+) [RHEA:14385]
Member: xylosylprotein 4-beta-galactosyltransferase (EC 2.4.1.133). Genes: B4galt7 (A0A6P5R275)
  3-O-(beta-D-xylosyl)-L-seryl-[protein] + UDP-alpha-D-galactose = 3-O-(beta-D-galactosyl-(1->4)-beta-D-xylosyl)-L-seryl-[protein] + UDP + H(+) [RHEA:15297]
Member: N-acetylgalactosaminide beta-1,3-galactosyltransferase (EC 2.4.1.122). Genes: C1galt1 (A0A6P5PQY1)
  an N-acetyl-alpha-D-galactosaminyl derivative + UDP-alpha-D-galactose = a beta-D-galactosyl-(1->3)-N-acetyl-alpha-D-galactosaminyl derivative + UDP + H(+) [RHEA:15621]
  a 3-O-[N-acetyl-alpha-D-galactosaminyl]-L-threonyl-[protein] + UDP-alpha-D-galactose = a 3-O-[beta-D-galactosyl-(1->3)-N-acetyl-alpha-D-galactosaminyl]-L-threonyl-[protein] + UDP + H(+) [RHEA:56196]
  a 3-O-[N-acetyl-alpha-D-galactosaminyl]-L-seryl-[protein] + UDP-alpha-D-galactose = a 3-O-[beta-D-galactosyl-(1->3)-N-acetyl-alpha-D-galactosaminyl]-L-seryl-[protein] + UDP + H(+) [RHEA:56200]
Member: alpha-1,6-mannosyl-glycoprotein 6-beta-N-acetylglucosaminyltransferase (EC 2.4.1.155). Genes: Mgat5 (A0A6P5PGI8), Mgat5b (A0A6P5QEU9)
  N(4)-{beta-D-GlcNAc-(1->2)-[beta-D-GlcNAc-(1->4)]-alpha-D-Man-(1->3)-[beta-D-GlcNAc-(1->2)-alpha-D-Man-(1->6)]-beta-D-Man-(1->4)-beta-D-GlcNAc-(1->4)-beta-D-GlcNAc}-L-asparaginyl-[protein] + UDP-N-acetyl-alpha-D-glucosamine = N(4)-{beta-D-GlcNAc-(1->2)-[beta-D-GlcNAc-(1->4)]-alpha-D-Man-(1->3)-[beta-D-GlcNAc-(1->2)-[beta-D-GlcNAc-(1->6)]-alpha-D-Man-(1->6)]-beta-D-Man-(1->4)-beta-D-GlcNAc-(1->4)-beta-D-GlcNAc}-L-asparaginyl-[protein] + UDP + H(+) [RHEA:16921]
Member: dolichyl-phosphate-mannose--protein mannosyltransferase (EC 2.4.1.109). Genes: Pomt1 (A0A6P7QYV0)
  a di-trans,poly-cis-dolichyl beta-D-mannosyl phosphate + L-seryl-[protein] = 3-O-(alpha-D-mannosyl)-L-seryl-[protein] + a di-trans,poly-cis-dolichyl phosphate + H(+) [RHEA:17377]
  a di-trans,poly-cis-dolichyl beta-D-mannosyl phosphate + L-threonyl-[protein] = 3-O-(alpha-D-mannosyl)-L-threonyl-[protein] + a di-trans,poly-cis-dolichyl phosphate + H(+) [RHEA:53396]
Member: N-acetyllactosamine synthase (EC 2.4.1.90). Genes: B4galt2 (A0A6P5PLJ6), B4galt1 (A0A6P5PQT0), B4galt4 (A0A6P5RCG8)
  N-acetyl-D-glucosamine + UDP-alpha-D-galactose = beta-D-galactosyl-(1->4)-N-acetyl-D-glucosamine + UDP + H(+) [RHEA:17745]
Member: N-acetyllactosamine synthase (EC 2.4.1.90); neolactotriaosylceramide beta-1,4-galactosyltransferase (EC 2.4.1.275); beta-N-acetylglucosaminylglycopeptide beta-1,4-galactosyltransferase (EC 2.4.1.38). Genes: B4galt3 (A0A6P7RDZ1)
  N-acetyl-D-glucosamine + UDP-alpha-D-galactose = beta-D-galactosyl-(1->4)-N-acetyl-D-glucosamine + UDP + H(+) [RHEA:17745]
  a beta-D-GlcNAc-(1->3)-beta-D-Gal-(1->4)-beta-D-Glc-(1<->1)-Cer(d18:1(4E)) + UDP-alpha-D-galactose = a neolactoside nLc4Cer(d18:1(4E)) + UDP + H(+) [RHEA:31499]
  an N-acetyl-beta-D-glucosaminyl derivative + UDP-alpha-D-galactose = a beta-D-galactosyl-(1->4)-N-acetyl-beta-D-glucosaminyl derivative + UDP + H(+) [RHEA:22932]
  a neolactoside IV(3)-beta-GlcNAc-nLc4Cer + UDP-alpha-D-galactose = a neolactoside nLc6Cer + UDP + H(+) [RHEA:62548]
  a beta-D-glucosylceramide + UDP-alpha-D-galactose = a beta-D-galactosyl-(1->4)-beta-D-glucosyl-(1<->1)-ceramide + UDP + H(+) [RHEA:62552]
Member: N-acetylglucosaminyl-proteoglycan 4-beta-glucuronosyltransferase (EC 2.4.1.225). Genes: Ext1 (A0A6P5R2Y5)
  3-O-{alpha-D-GlcNAc-[(1->4)-beta-D-GlcA-(1->4)-alpha-D-GlcNAc](n)-(1->4)-beta-D-GlcA-(1->3)-beta-D-Gal-(1->3)-beta-D-Gal-(1->4)-beta-D-Xyl}-L-seryl-[protein] + UDP-alpha-D-glucuronate = 3-O-{[(1->4)-beta-D-GlcA-(1->4)-alpha-D-GlcNAc](n+1)-(1->4)-beta-D-GlcA-(1->3)-beta-D-Gal-(1->3)-beta-D-Gal-(1->4)-beta-D-Xyl}-L-seryl-[protein] + UDP + H(+) [RHEA:20908]
Member: dolichyl-phosphate beta-D-mannosyltransferase (EC 2.4.1.83). Genes: Dpm1 (A0A6P5P7M1)
  a di-trans,poly-cis-dolichyl phosphate + GDP-alpha-D-mannose = a di-trans,poly-cis-dolichyl beta-D-mannosyl phosphate + GDP [RHEA:21184]
Member: dolichyl-diphosphooligosaccharide--protein glycotransferase (EC 2.4.99.18). Genes: Stt3b (A0A6P5QCF3), Stt3a (A0A6P5QGR3)
  a di-trans,poly-cis-dolichyl diphosphooligosaccharide + L-asparaginyl-[protein] = N(4)-(oligosaccharide-(1->4)-N-acetyl-beta-D-glucosaminyl-(1->4)-N-acetyl-beta-D-glucosaminyl)-L-asparaginyl-[protein] + a di-trans,poly-cis-dolichyl diphosphate + H(+) [RHEA:22980]
Member: galactosylgalactosylxylosylprotein 3-beta-glucuronosyltransferase (EC 2.4.1.135). Genes: B3gat3 (A0A6P5P0F2), B3gat2 (A0A6P5PRR9), B3gat1 (A0A6P5Q5X4)
  3-O-(beta-D-galactosyl-(1->3)-beta-D-galactosyl-(1->4)-beta-D-xylosyl)-L-seryl-[protein] + UDP-alpha-D-glucuronate = 3-O-(beta-D-GlcA-(1->3)-beta-D-Gal-(1->3)-beta-D-Gal-(1->4)-beta-D-Xyl)-L-seryl-[protein] + UDP + H(+) [RHEA:24168]
Member: GDP-Man:Man1GlcNAc2-PP-dolichol alpha-1,3-mannosyltransferase (EC 2.4.1.132); GDP-Man:Man2GlcNAc2-PP-dolichol alpha-1,6-mannosyltransferase (EC 2.4.1.257). Genes: Alg2 (A0A6P7R4L4)
  a beta-D-Man-(1->4)-beta-D-GlcNAc-(1->4)-alpha-D-GlcNAc-diphospho-di-trans,poly-cis-dolichol + GDP-alpha-D-mannose = an alpha-D-Man-(1->3)-beta-D-Man-(1->4)-beta-D-GlcNAc-(1->4)-alpha-D-GlcNAc-diphospho-di-trans,poly-cis-dolichol + GDP + H(+) [RHEA:29515]
  an alpha-D-Man-(1->3)-beta-D-Man-(1->4)-beta-D-GlcNAc-(1->4)-alpha-D-GlcNAc-diphospho-di-trans,poly-cis-dolichol + GDP-alpha-D-mannose = an alpha-D-Man-(1->3)-[alpha-D-Man-(1->6)]-beta-D-Man-(1->4)-beta-D-GlcNAc-(1->4)-alpha-D-GlcNAc-diphospho-di-trans,poly-cis-dolichol + GDP + H(+) [RHEA:29519]
Member: GDP-Man:Man1GlcNAc2-PP-dolichol alpha-1,3-mannosyltransferase (EC 2.4.1.132); GDP-Man:Man2GlcNAc2-PP-dolichol alpha-1,6-mannosyltransferase (EC 2.4.1.257). Genes: Alg2 (A0A6P5PPR7)
  a beta-D-Man-(1->4)-beta-D-GlcNAc-(1->4)-alpha-D-GlcNAc-diphospho-di-trans,poly-cis-dolichol + GDP-alpha-D-mannose = an alpha-D-Man-(1->3)-beta-D-Man-(1->4)-beta-D-GlcNAc-(1->4)-alpha-D-GlcNAc-diphospho-di-trans,poly-cis-dolichol + GDP + H(+) [RHEA:29515]
  an alpha-D-Man-(1->3)-beta-D-Man-(1->4)-beta-D-GlcNAc-(1->4)-alpha-D-GlcNAc-diphospho-di-trans,poly-cis-dolichol + GDP-alpha-D-mannose = an alpha-D-Man-(1->3)-[alpha-D-Man-(1->6)]-beta-D-Man-(1->4)-beta-D-GlcNAc-(1->4)-alpha-D-GlcNAc-diphospho-di-trans,poly-cis-dolichol + GDP + H(+) [RHEA:29519]
  a beta-D-Man-(1->4)-beta-D-GlcNAc-(1->4)-alpha-D-GlcNAc-diphospho-di-trans,poly-cis-dolichol + GDP-alpha-D-mannose = an alpha-D-Man-(1->6)-beta-D-Man-(1->4)-beta-D-GlcNAc-(1->4)-alpha-D-GlcNAc-diphospho-di-trans,poly-cis-dolichol + GDP + H(+) [RHEA:79023]
  an alpha-D-Man-(1->6)-beta-D-Man-(1->4)-beta-D-GlcNAc-(1->4)-alpha-D-GlcNAc-diphospho-di-trans,poly-cis-dolichol + GDP-alpha-D-mannose = an alpha-D-Man-(1->3)-[alpha-D-Man-(1->6)]-beta-D-Man-(1->4)-beta-D-GlcNAc-(1->4)-alpha-D-GlcNAc-diphospho-di-trans,poly-cis-dolichol + GDP + H(+) [RHEA:79027]
Member: GDP-Man:Man3GlcNAc2-PP-dolichol alpha-1,2-mannosyltransferase (EC 2.4.1.131). Genes: Alg11 (A0A6P5QAS1)
  an alpha-D-Man-(1->3)-[alpha-D-Man-(1->6)]-beta-D-Man-(1->4)-beta-D-GlcNAc-(1->4)-alpha-D-GlcNAc-diphospho-di-trans,poly-cis-dolichol + 2 GDP-alpha-D-mannose = an alpha-D-Man-(1->2)-alpha-D-Man-(1->2)-alpha-D-Man-(1->3)-[alpha-D-Man-(1->6)]-beta-D-Man-(1->4)-beta-D-GlcNAc-(1->4)-alpha-D-GlcNAc-diphospho-di-trans,poly-cis-dolichol + 2 GDP + 2 H(+) [RHEA:29523]
Member: dolichyl-P-Man:Man5GlcNAc2-PP-dolichol alpha-1,3-mannosyltransferase (EC 2.4.1.258). Genes: Alg3 (A0A6P5QZI4)
  an alpha-D-Man-(1->2)-alpha-D-Man-(1->2)-alpha-D-Man-(1->3)-[alpha-D-Man-(1->6)]-beta-D-Man-(1->4)-beta-D-GlcNAc-(1->4)-alpha-D-GlcNAc-diphospho-di-trans,poly-cis-dolichol + a di-trans,poly-cis-dolichyl beta-D-mannosyl phosphate = an alpha-D-Man-(1->2)-alpha-D-Man-(1->2)-alpha-D-Man-(1->3)-[alpha-D-Man-(1->3)-alpha-D-Man-(1->6)]-beta-D-Man-(1->4)-beta-D-GlcNAc-(1->4)-alpha-D-GlcNAc-diphospho-di-trans,poly-cis-dolichol + a di-trans,poly-cis-dolichyl phosphate + H(+) [RHEA:29527]
Member: dolichyl-P-Man:Man7GlcNAc2-PP-dolichol alpha-1,6-mannosyltransferase (EC 2.4.1.260). Genes: Alg12 (A0A6P7QKL5)
  an alpha-D-Man-(1->2)-alpha-D-Man-(1->2)-alpha-D-Man-(1->3)-[alpha-D-Man-(1->2)-alpha-D-Man-(1->3)-alpha-D-Man-(1->6)]-beta-D-Man-(1->4)-beta-D-GlcNAc-(1->4)-alpha-D-GlcNAc-diphospho-di-trans,poly-cis-dolichol + a di-trans,poly-cis-dolichyl beta-D-mannosyl phosphate = an alpha-D-Man-(1->2)-alpha-D-Man-(1->2)-alpha-D-Man-(1->3)-[alpha-D-Man-(1->2)-alpha-D-Man-(1->3)-[alpha-D-Man-(1->6)]-alpha-D-Man-(1->6)]-beta-D-Man-(1->4)-beta-D-GlcNAc-(1->4)-alpha-D-GlcNAc-diphospho-di-trans,poly-cis-dolichol + a di-trans,poly-cis-dolichyl phosphate + H(+) [RHEA:29535]
Member: dolichyl-P-Glc:Man9GlcNAc2-PP-dolichol alpha-1,3-glucosyltransferase (EC 2.4.1.267). Genes: Alg6 (A0A6P5PFY6)
  an alpha-D-Man-(1->2)-alpha-D-Man-(1->2)-alpha-D-Man-(1->3)-[alpha-D-Man-(1->2)-alpha-D-Man-(1->3)-[alpha-D-Man-(1->2)-alpha-D-Man-(1->6)]-alpha-D-Man-(1->6)]-beta-D-Man-(1->4)-beta-D-GlcNAc-(1->4)-alpha-D-GlcNAc-diphospho-di-trans,poly-cis-dolichol + a di-trans,poly-cis-dolichyl beta-D-glucosyl phosphate = an alpha-D-Glc-(1->3)-alpha-D-Man-(1->2)-alpha-D-Man-(1->2)-alpha-D-Man-(1->3)-[alpha-D-Man-(1->2)-alpha-D-Man-(1->3)-[alpha-D-Man-(1->2)-alpha-D-Man-(1->6)]-alpha-D-Man-(1->6)]-beta-D-Man-(1->4)-beta-D-GlcNAc-(1->4)-alpha-D-GlcNAc-diphospho-di-trans,poly-cis-dolichol + a di-trans,poly-cis-dolichyl phosphate + H(+) [RHEA:30635]
Member: glucosylceramide beta-1,4-galactosyltransferase (EC 2.4.1.274). Genes: B4galt6 (A0A6P5NTI9), B4galt5 (A0A6P5P039), LOC115031925 (A0A6P7RNP2)
  a beta-D-glucosyl-(1<->1')-N-acylsphing-4-enine + UDP-alpha-D-galactose = a beta-D-Gal-(1->4)-beta-D-Glc-(1<->1)-Cer(d18:1(4E)) + UDP + H(+) [RHEA:31495]
Member: protein O-mannose beta-1,4-N-acetylglucosaminyltransferase (EC 2.4.1.312). Genes: Pomgnt2 (A0A6P5QCD3)
  3-O-(alpha-D-mannosyl)-L-threonyl-[protein] + UDP-N-acetyl-alpha-D-glucosamine = 3-O-(N-acetyl-beta-D-glucosaminyl-(1->4)-alpha-D-mannosyl)-L-threonyl-[protein] + UDP + H(+) [RHEA:37663]
Member. Genes: B4gat1 (A0A6P5P5E8)
  3-O-[beta-D-Xyl-(1->4)-Rib-ol-P-Rib-ol-P-3-beta-D-GalNAc-(1->3)-beta-D-GlcNAc-(1->4)-(O-6-P-alpha-D-Man)]-Thr-[protein] + UDP-alpha-D-glucuronate = 3-O-[beta-D-GlcA-(1->3)-beta-D-Xyl-(1->4)-Rib-ol-P-Rib-ol-P-3-beta-D-GalNAc-(1->3)-beta-D-GlcNAc-(1->4)-(O-6-P-alpha-D-Man)]-Thr-[protein] + UDP + H(+) [RHEA:46860]
Member. Genes: LOC110298382 (A0A6P5PWE2)
  a ganglioside GM1 + GDP-beta-L-fucose = a ganglioside Fuc-GM1 + GDP + H(+) [RHEA:48292]
Member: type 1 galactoside alpha-(1,2)-fucosyltransferase (EC 2.4.1.69); type 2 galactoside alpha-(1,2)-fucosyltransferase (EC 2.4.1.344). Genes: Fut1 (A0A6P5Q4L3)
  a ganglioside GM1 + GDP-beta-L-fucose = a ganglioside Fuc-GM1 + GDP + H(+) [RHEA:48292]
  a beta-D-Gal-(1->3)-beta-D-GlcNAc-(1->3)-beta-D-Gal-(1->4)-beta-D-Glc-(1<->1')-Cer(d18:1(4E)) + GDP-beta-L-fucose = alpha-L-fucosyl-(1->2)- beta-D-galactosyl-(1->3)-N-acetyl-beta-D-glucosaminyl-(1->3)-beta-D-galactosyl-(1->4)-beta-D-glucosyl-(1<->1')-N-acylsphing-4-enine + GDP + H(+) [RHEA:32175]
  a ganglioside GA1 + GDP-beta-L-fucose = a ganglioside Fuc-GA1 + GDP + H(+) [RHEA:48320]
  a beta-D-galactosyl-(1->4)-N-acetyl-beta-D-glucosaminyl derivative + GDP-beta-L-fucose = an alpha-L-Fuc-(1->2)-beta-D-Gal-(1->4)-beta-D-GlcNAc derivative + GDP + H(+) [RHEA:50668]
  a neolactoside nLc4Cer(d18:1(4E)) + GDP-beta-L-fucose = a neolactoside IV(2)-alpha-Fuc-nLc4Cer(d18:1(4E)) + GDP + H(+) [RHEA:48304]
  beta-D-galactosyl-(1->3)-N-acetyl-D-galactosamine + GDP-beta-L-fucose = alpha-L-fucosyl-(1->2)-beta-D-galactosyl-(1->3)-N-acetyl-D-galactosamine + GDP + H(+) [RHEA:62964]
Member: type 2 galactoside alpha-(1,2)-fucosyltransferase (EC 2.4.1.344); type 1 galactoside alpha-(1,2)-fucosyltransferase (EC 2.4.1.69). Genes: Fut2 (A0A6P5Q2C4)
  a ganglioside GM1 + GDP-beta-L-fucose = a ganglioside Fuc-GM1 + GDP + H(+) [RHEA:48292]
  a beta-D-galactosyl-(1->4)-N-acetyl-beta-D-glucosaminyl derivative + GDP-beta-L-fucose = an alpha-L-Fuc-(1->2)-beta-D-Gal-(1->4)-beta-D-GlcNAc derivative + GDP + H(+) [RHEA:50668]
  a neolactoside nLc4Cer(d18:1(4E)) + GDP-beta-L-fucose = a neolactoside IV(2)-alpha-Fuc-nLc4Cer(d18:1(4E)) + GDP + H(+) [RHEA:48304]
  a ganglioside GA1 + GDP-beta-L-fucose = a ganglioside Fuc-GA1 + GDP + H(+) [RHEA:48320]
  beta-D-galactosyl-(1->3)-N-acetyl-D-galactosamine + GDP-beta-L-fucose = alpha-L-fucosyl-(1->2)-beta-D-galactosyl-(1->3)-N-acetyl-D-galactosamine + GDP + H(+) [RHEA:62964]
  a beta-D-Gal-(1->3)-beta-D-GlcNAc-(1->3)-beta-D-Gal-(1->4)-beta-D-Glc-(1<->1')-Cer(d18:1(4E)) + GDP-beta-L-fucose = alpha-L-fucosyl-(1->2)- beta-D-galactosyl-(1->3)-N-acetyl-beta-D-glucosaminyl-(1->3)-beta-D-galactosyl-(1->4)-beta-D-glucosyl-(1<->1')-N-acylsphing-4-enine + GDP + H(+) [RHEA:32175]
  a ganglioside GM1 (d18:1(4E)) + GDP-beta-L-fucose = a ganglioside Fuc-GM1 (d18:1(4E)) + GDP + H(+) [RHEA:42040]
  a ganglioside GD1b + GDP-beta-L-fucose = a ganglioside Fuc-GD1b + GDP + H(+) [RHEA:48324]
  a lactoside III(4)-a-Fuc-Lc4Cer + GDP-beta-L-fucose = a lactoside IV(2),III(4)-a-[Fuc]2-Lc4Cer + GDP + H(+) [RHEA:62616]
  Lc4Cer + GDP-beta-L-fucose = alpha-L-fucosyl-(1->2)-beta-D-galactosyl-(1->3)-N-acetyl-beta-D-glucosaminyl-(1->3)-beta-D-galactosyl-(1->4)-beta-D-glucosyl-(1<->1')-ceramide + GDP + H(+) [RHEA:48792]
  a globoside GalGb4Cer (d18:1(4E)) + GDP-beta-L-fucose = a globoside Globo-H (d18:1(4E)) + GDP + H(+) [RHEA:42044]
  a beta-D-galactosyl-(1->3)-N-acetyl-beta-D-glucosaminyl derivative + GDP-beta-L-fucose = an alpha-L-Fuc-(1->2)-beta-D-Gal-(1->3)-beta-D-GlcNAc derivative + GDP + H(+) [RHEA:50664]
  a neolactoside nLc4Cer + GDP-beta-L-fucose = a neolactoside IV(2)-alpha-Fuc-nLc4Cer + GDP + H(+) [RHEA:48800]
Member: protein O-GlcNAc transferase (EC 2.4.1.255). Genes: Ogt (A0A6P5NXP6)
  L-seryl-[protein] + UDP-N-acetyl-alpha-D-glucosamine = 3-O-(N-acetyl-beta-D-glucosaminyl)-L-seryl-[protein] + UDP + H(+) [RHEA:48904]
  L-threonyl-[protein] + UDP-N-acetyl-alpha-D-glucosamine = 3-O-(N-acetyl-beta-D-glucosaminyl)-L-threonyl-[protein] + UDP + H(+) [RHEA:48908]
Member: polypeptide N-acetylgalactosaminyltransferase (EC 2.4.1.41). Genes: Galnt5 (A0A6P5PA96), Galnt3 (A0A6P5PCM7), Galnt12 (A0A6P5PFD3), Galnt9 (A0A6P5PKV6), Galnt11 (A0A6P5PKZ5), Galnt17 (A0A6P5PQR3), Galntl6 (A0A6P5Q141), Galnt7 (A0A6P5Q5Z2), Galnt2 (A0A6P5QCS2), LOC110303431 (A0A6P5QI58), Galnt10 (A0A6P5QP67), Galnt15 (A0A6P5QT64), Galnt6 (A0A6P5R5T4), Galnt14 (A0A6P5RG02), Galnt16 (A0A6P7RZX5)
  L-threonyl-[protein] + UDP-N-acetyl-alpha-D-galactosamine = a 3-O-[N-acetyl-alpha-D-galactosaminyl]-L-threonyl-[protein] + UDP + H(+) [RHEA:52424]
  L-seryl-[protein] + UDP-N-acetyl-alpha-D-galactosamine = a 3-O-[N-acetyl-alpha-D-galactosaminyl]-L-seryl-[protein] + UDP + H(+) [RHEA:23956]
Member: ditrans,polycis-polyprenyl diphosphate synthase [(2E,6E)-farnesyl diphosphate specific] (EC 2.5.1.87). Genes: Nus1 (A0A6P5QJE0)
  n isopentenyl diphosphate + (2E,6E)-farnesyl diphosphate = a di-trans,poly-cis-polyprenyl diphosphate + n diphosphate [RHEA:53008]
Member: dolichyl-phosphate-mannose--protein mannosyltransferase (EC 2.4.1.109). Genes: Pomt2 (A0A6P5QXI2), Pomt1 (A0A6P5R4G4)
  a di-trans,poly-cis-dolichyl beta-D-mannosyl phosphate + L-threonyl-[protein] = 3-O-(alpha-D-mannosyl)-L-threonyl-[protein] + a di-trans,poly-cis-dolichyl phosphate + H(+) [RHEA:53396]
  a di-trans,poly-cis-dolichyl beta-D-mannosyl phosphate + L-seryl-[protein] = 3-O-(alpha-D-mannosyl)-L-seryl-[protein] + a di-trans,poly-cis-dolichyl phosphate + H(+) [RHEA:17377]
Member: D-ribitol-5-phosphate cytidylyltransferase (EC 2.7.7.40). Genes: Crppa (A0A6P5QVU8)
  D-ribulose 5-phosphate + CTP + H(+) = CDP-D-ribulose + diphosphate [RHEA:53612]
  D-ribitol 5-phosphate + CTP + H(+) = CDP-L-ribitol + diphosphate [RHEA:12456]
  D-ribose 5-phosphate + CTP + H(+) = CDP-D-ribose + diphosphate [RHEA:53872]
Member. Genes: Pomgnt1 (A0A6P5PHE5)
  3-O-(alpha-D-mannosyl)-L-threonyl-[protein] + UDP-N-acetyl-alpha-D-glucosamine = 3-O-(N-acetyl-beta-D-glucosaminyl-(1->2)-alpha-D-mannosyl)-L-threonyl-[protein] + UDP + H(+) [RHEA:54128]
Member. Genes: Fut7 (A0A6P5P7M5)
  an N-acetyl-alpha-neuraminyl-(2->3)-beta-D-galactosyl-(1->4)-N-acetyl-beta-D-glucosaminyl derivative + GDP-beta-L-fucose = an alpha-Neu5Ac-(2->3)-beta-D-Gal-(1->4)-[alpha-L-Fuc-(1->3)]-beta-D-GlcNAc derivative + GDP + H(+) [RHEA:56076]
Member: 4-galactosyl-N-acetylglucosaminide 3-alpha-L-fucosyltransferase (EC 2.4.1.152). Genes: Fut9 (A0A6P5PLK0)
  an N-acetyl-alpha-neuraminyl-(2->3)-beta-D-galactosyl-(1->4)-N-acetyl-beta-D-glucosaminyl derivative + GDP-beta-L-fucose = an alpha-Neu5Ac-(2->3)-beta-D-Gal-(1->4)-[alpha-L-Fuc-(1->3)]-beta-D-GlcNAc derivative + GDP + H(+) [RHEA:56076]
  a beta-D-galactosyl-(1->4)-N-acetyl-beta-D-glucosaminyl derivative + GDP-beta-L-fucose = a beta-D-galactosyl-(1->4)-[alpha-L-fucosyl-(1->3)]-N-acetyl-beta-D-glucosaminyl derivative + GDP + H(+) [RHEA:14257]
  an alpha-Neu5Ac-(2->3)-beta-D-Gal-(1->4)-beta-D-GlcNAc-(1->3)-beta-D-Gal-(1->4)-beta-D-GlcNAc derivative + GDP-beta-L-fucose = an alpha-Neu5Ac-(2->3)-beta-D-Gal-(1->4)-beta-D-GlcNAc-(1->3)-beta-D-Gal-(1->4)-[alpha-L-Fuc-(1->3)]-beta-D-GlcNAc derivative + GDP + H(+) [RHEA:68044]
  a neolactoside nLc4Cer + GDP-beta-L-fucose = a neolactoside III(3)-alpha-Fuc-nLc4Cer + GDP + H(+) [RHEA:48376]
  alpha-N-glycoloylneuraminosyl-(2->3)-beta-D-galactosyl-(1->4)-N-acetyl-beta-D-glucosaminyl-(1->3)-beta-D-galactosyl-(1->4)-N-acetyl-beta-D-glucosaminyl-(1->3)-beta-D-galactosyl-(1->4)-beta-D-glucosyl-(1<->1')-ceramide + GDP-beta-L-fucose = alpha-N-glycoloylneuraminosyl-(2->3)-beta-D-galactosyl-(1->4)-N-acetyl-beta-D-glucosaminyl-(1->3)-beta-D-galactosyl-(1->4)-[alpha-L-fucosyl-(1->3)]-N-acetyl-beta-D-glucosaminyl-(1->3)-beta-D-galactosyl-(1->4)-beta-D-glucosyl-(1<->1')-ceramide + GDP + H(+) [RHEA:48388]
  an alpha-L-Fuc-(1->2)-beta-D-Gal-(1->4)-beta-D-GlcNAc derivative + GDP-beta-L-fucose = an alpha-L-Fuc-(1->2)-beta-D-Gal-(1->4)-[alpha-L-Fuc-(1->3)]-beta-D-GlcNAc derivative + GDP + H(+) [RHEA:77191]
  beta-D-Gal-(1->4)-beta-D-GlcNAc-(1->3)-beta-D-Gal-(1->4)-D-Glc + GDP-beta-L-fucose = beta-D-Gal-(1->4)-[alpha-L-Fuc-(1->3)]-beta-D-GlcNAc-(1->3)-beta-D-Gal-(1->4)-D-Glc + GDP + H(+) [RHEA:77187]
  alpha-D-galactosyl-(1->3)-beta-D-galactosyl-(1->4)-N-acetyl-beta-D-glucosaminyl-(1->3)-beta-D-galactosyl-(1->4)-beta-D-glucosyl-(1<->1')-ceramide + GDP-beta-L-fucose = a neolactoside IV(3)-alpha-Gal,III(3)-alpha-Fuc-nLc4Cer + GDP + H(+) [RHEA:48380]
Member: 4-galactosyl-N-acetylglucosaminide 3-alpha-L-fucosyltransferase (EC 2.4.1.152). Genes: Fut4 (A0A6P5QGQ6)
  an N-acetyl-alpha-neuraminyl-(2->3)-beta-D-galactosyl-(1->4)-N-acetyl-beta-D-glucosaminyl derivative + GDP-beta-L-fucose = an alpha-Neu5Ac-(2->3)-beta-D-Gal-(1->4)-[alpha-L-Fuc-(1->3)]-beta-D-GlcNAc derivative + GDP + H(+) [RHEA:56076]
  a beta-D-galactosyl-(1->4)-N-acetyl-beta-D-glucosaminyl derivative + GDP-beta-L-fucose = a beta-D-galactosyl-(1->4)-[alpha-L-fucosyl-(1->3)]-N-acetyl-beta-D-glucosaminyl derivative + GDP + H(+) [RHEA:14257]
  an alpha-Neu5Ac-(2->3)-beta-D-Gal-(1->4)-beta-D-GlcNAc-(1->3)-beta-D-Gal-(1->4)-beta-D-GlcNAc derivative + GDP-beta-L-fucose = an alpha-Neu5Ac-(2->3)-beta-D-Gal-(1->4)-beta-D-GlcNAc-(1->3)-beta-D-Gal-(1->4)-[alpha-L-Fuc-(1->3)]-beta-D-GlcNAc derivative + GDP + H(+) [RHEA:68044]
  an alpha-Neu5Ac-(2->3)-beta-D-Gal-(1->4)-beta-D-GlcNAc6S derivative + GDP-beta-L-fucose = an alpha-Neu5Ac-(2->3)-beta-D-Gal-(1->4)-[alpha-L-Fuc-(1->3)]-beta-D-GlcNAc6S derivative + GDP + H(+) [RHEA:62004]
Member: EGF-domain serine glucosyltransferase (EC 2.4.1.376); EGF-domain serine xylosyltransferase (EC 2.4.2.63). Genes: Poglut3 (A0A6P5QCM2)
  L-seryl-[EGF-like domain protein] + UDP-alpha-D-glucose = 3-O-(beta-D-glucosyl)-L-seryl-[EGF-like domain protein] + UDP + H(+) [RHEA:58116]
  L-seryl-[EGF-like domain protein] + UDP-alpha-D-xylose = 3-O-(beta-D-xylosyl)-L-seryl-[EGF-like domain protein] + UDP + H(+) [RHEA:62016]
Member. Genes: Uggt1 (A0A6P5QG70), Uggt2 (A0A6P5R203)
  N(4)-(alpha-D-Man-(1->2)-alpha-D-Man-(1->2)-alpha-D-Man-(1->3)-[alpha-D-Man-(1->2)-alpha-D-Man-(1->3)-[alpha-D-Man-(1->2)-alpha-D-Man-(1->6)]-alpha-D-Man-(1->6)]-beta-D-Man-(1->4)-beta-D-GlcNAc-(1->4)-beta-D-GlcNAc)-L-asparaginyl-[protein] (N-glucan mannose isomer 9A1,2,3B1,2,3) + UDP-alpha-D-glucose = N(4)-(alpha-D-Glc-(1->3)-alpha-D-Man-(1->2)-alpha-D-Man-(1->2)-alpha-D-Man-(1->3)-[alpha-D-Man-(1->2)-alpha-D-Man-(1->3)-[alpha-D-Man-(1->2)-alpha-D-Man-(1->6)]-alpha-D-Man-(1->6)]-beta-D-Man-(1->4)-beta-D-GlcNAc-(1->4)-beta-D-GlcNAc)-L-asparaginyl-[protein] + UDP + H(+) [RHEA:61304]
Member: EGF-domain serine xylosyltransferase (EC 2.4.2.63); EGF-domain serine glucosyltransferase (EC 2.4.1.376). Genes: Poglut2 (A0A6P5PJ48)
  L-seryl-[EGF-like domain protein] + UDP-alpha-D-xylose = 3-O-(beta-D-xylosyl)-L-seryl-[EGF-like domain protein] + UDP + H(+) [RHEA:62016]
  L-seryl-[EGF-like domain protein] + UDP-alpha-D-glucose = 3-O-(beta-D-glucosyl)-L-seryl-[EGF-like domain protein] + UDP + H(+) [RHEA:58116]
Member: peptide-O-fucosyltransferase (EC 2.4.1.221). Genes: Pofut1 (A0A6P5P480), Pofut2 (A0A6P5QIZ8), LOC110309797 (A0A6P5R3W8)
  L-seryl-[protein] + GDP-beta-L-fucose = 3-O-(alpha-L-fucosyl)-L-seryl-[protein] + GDP + H(+) [RHEA:63644]
  L-threonyl-[protein] + GDP-beta-L-fucose = 3-O-(alpha-L-fucosyl)-L-threonyl-[protein] + GDP + H(+) [RHEA:70491]
Member: peptide-O-fucosyltransferase (EC 2.4.1.221). Genes: Fut10 (A0A6P5Q7V9), LOC110309797 (A0A6P7QIJ1)
  L-threonyl-[protein] + GDP-beta-L-fucose = 3-O-(alpha-L-fucosyl)-L-threonyl-[protein] + GDP + H(+) [RHEA:70491]
  L-seryl-[protein] + GDP-beta-L-fucose = 3-O-(alpha-L-fucosyl)-L-seryl-[protein] + GDP + H(+) [RHEA:63644]
Member: polyprenal reductase (EC 1.3.1.94); 3-oxo-5alpha-steroid 4-dehydrogenase (NADP(+)) (EC 1.3.1.22). Genes: Srd5a3 (A0A6P5PR97)
  a di-trans,poly-cis-dolichal + NADP(+) = a di-trans,poly-cis-polyprenal + NADPH + H(+) [RHEA:80727]
  androst-4-ene-3,17-dione + NADPH + H(+) = 5alpha-androstan-3,17-dione + NADP(+) [RHEA:50816]
  17beta-hydroxy-5alpha-androstan-3-one + NADP(+) = testosterone + NADPH + H(+) [RHEA:50820]
  a 3-oxo-5alpha-steroid + NADP(+) = a 3-oxo-Delta(4)-steroid + NADPH + H(+) [RHEA:54384]
Other members. Genes: Galnt13 (A0A6P5P2F0), Magt1 (A0A6P5P4H4), Dpm2 (A0A6P5P938), Dpm3 (A0A6P5PBF0), Rpn2 (A0A6P5PBX5), Ostc (A0A6P5PH99), Ddost (A0A6P5PKL5), LOC110293314 (A0A6P5PMJ4), Tmtc1 (A0A6P5PYS2), Alg8 (A0A6P5Q0H2), Rpn1 (A0A6P5Q2H6), Galnt18 (A0A6P5Q366), Alg9 (A0A6P5QDV3), Tmtc3 (A0A6P5QGW4), Tmtc2 (A0A6P5QHN3), Dad1 (A0A6P5QTB0), Poglut1 (A0A6P5QZK6), Tmtc4 (A0A6P5R1C7), Galnt15 (A0A6P7QGY2), Galnt1 (A0A6P7QH79), Tusc3 (A0A6P7R604)

Pathway: protein glycosylation (protein modification) in Mus caroli.
